One subsystem of Aeromonas_bestiarum_S27_bc27__testmultiplegenomes_RAST_fbamodel_SEED_model (TheMEMOLab/SalmonMicrobialGenomeAtlas_SMGA), a genome-scale metabolic model of Aeromonas bestiarum: 13 reactions and 10 genes.
The model file names no subsystems; reactions are grouped by the subsystem or pathway that their identifiers have in BiGG, VMH, KEGG or MetaCyc, so a group may be only a fragment of its pathway.

- D-fructose-1-phosphate ⇌ Glycerone-phosphate + D-Glyceraldehyde in the cytosol_0. D-Fructose 1-phosphate D-glyceraldehyde-3-phosphate-lyase (EC 4.1.2.13), encoded by Aeromonas_bestiarum_S27_bc27__testmultiplegenomes.RAST.CDS.3913.
- L-Rhamnulose 1-phosphate ⇌ Glycerone-phosphate + L-Lactaldehyde in the cytosol_0. L-Rhamnulose-1-phosphate lactaldehyde-lyase (EC 4.1.2.19), encoded by Aeromonas_bestiarum_S27_bc27__testmultiplegenomes.RAST.CDS.2048.
- L-Sorbose + Protein N-pros-phosphohistidine ⇌ L-Sorbose 1P + Protein histidine in the cytosol_0. Protein-N(pai)-phosphohistidine:sugar N(pai)-phosphotransferase (EC 2.7.1.69), encoded by Aeromonas_bestiarum_S27_bc27__testmultiplegenomes.RAST.CDS.1633.
- ATP + D-fructose-1-phosphate → ADP + H+ + D-fructose-1,6-bisphosphate in the cytosol_0. ATP:D-fructose-1-phosphate 6-phosphotransferase (EC 2.7.1.56), encoded by Aeromonas_bestiarum_S27_bc27__testmultiplegenomes.RAST.CDS.820.
- NADP + GDP-L-fucose ⇌ NADPH + H+ + GDP-4-dehydro-D-rhamnose in the cytosol_0. GDP-L-fucose:NADP+ 4-oxidoreductase (3,5-epimerizing) (EC 1.1.1.271), encoded by Aeromonas_bestiarum_S27_bc27__testmultiplegenomes.RAST.CDS.1490.
- L-Rhamnose ⇌ L-Rhamnulose in the cytosol_0. L-Rhamnose ketol-isomerase (EC 5.3.1.14), encoded by Aeromonas_bestiarum_S27_bc27__testmultiplegenomes.RAST.CDS.2043.
- ATP + L-Rhamnulose → ADP + H+ + L-Rhamnulose 1-phosphate in the cytosol_0. ATP:L-rhamnulose 1-phosphotransferase (EC 2.7.1.5), encoded by Aeromonas_bestiarum_S27_bc27__testmultiplegenomes.RAST.CDS.2044.
- beta-L-Rhamnose ⇌ L-Rhamnulose in the cytosol_0. L-Rhamnose ketol-isomerase (EC 5.3.1.14), encoded by Aeromonas_bestiarum_S27_bc27__testmultiplegenomes.RAST.CDS.2043.
- alpha-L-Rhamnose ⇌ L-Rhamnulose in the cytosol_0. L-Rhamnose ketol-isomerase (EC 5.3.1.14), encoded by Aeromonas_bestiarum_S27_bc27__testmultiplegenomes.RAST.CDS.2043.
- D-mannose-6-phosphate ⇌ D-Mannose1-phosphate in the cytosol_0. D-Mannose 6-phosphate 1,6-phosphomutase (EC 5.4.2.8), encoded by Aeromonas_bestiarum_S27_bc27__testmultiplegenomes.RAST.CDS.1486.
- GTP + D-Mannose1-phosphate → PPi + GDP-mannose in the cytosol_0. GTP:alpha-D-mannose-1-phosphate guanylyltransferase (EC 2.7.7.13), encoded by Aeromonas_bestiarum_S27_bc27__testmultiplegenomes.RAST.CDS.1487.
- GDP-mannose → H2O + GDP-4-dehydro-D-rhamnose in the cytosol_0. GDP mannose 4 6 hydro lyase GDP 4 dehydro 6 deoxy D mannose forming (EC 4.2.1.47), encoded by Aeromonas_bestiarum_S27_bc27__testmultiplegenomes.RAST.CDS.1491.
- GDP + D-Mannose1-phosphate → Phosphate + GDP-mannose in the cytosol_0. GDP:D-mannose-1-phosphate guanylyltransferase (EC 2.7.7.22), encoded by Aeromonas_bestiarum_S27_bc27__testmultiplegenomes.RAST.CDS.1487.

Subsystem: Fructose and mannose metabolism